L-proline biosynthesis in Herbiconiux flava

Class: Amino-acid biosynthesis. Proteins placed by automatic annotation (unreviewed entries).

Sub-pathway: L-glutamate 5-semialdehyde from L-glutamate
Step 1 of 2: glutamate 5-kinase (EC 2.7.2.11). Genes: proB (BJ984_002342, A0A852SR25)
  L-glutamate + ATP = L-glutamyl 5-phosphate + ADP [RHEA:14877]
Step 2 of 2: glutamate-5-semialdehyde dehydrogenase (EC 1.2.1.41). Genes: proA (BJ984_002343, A0A852SQY3)
  L-glutamate 5-semialdehyde + phosphate + NADP(+) = L-glutamyl 5-phosphate + NADPH + H(+) [RHEA:19541]

Sub-pathway: L-proline from L-glutamate 5-semialdehyde
Step 1 of 1: pyrroline-5-carboxylate reductase (EC 1.5.1.2). Genes: proC (BJ984_001160, A0A852SMG1)
  L-proline + NAD(+) = (S)-1-pyrroline-5-carboxylate + NADH + 2 H(+) [RHEA:14105]
  L-proline + NADP(+) = (S)-1-pyrroline-5-carboxylate + NADPH + 2 H(+) [RHEA:14109]

Not placed at a step:
Other members. Genes: BJ984_000834 (A0A852SBA8)
